One subsystem of KBase model GCF_000012225.1, a genome-scale metabolic model of Aster yellows witches'-broom phytoplasma AYWB: 4 reactions.
The model file names no subsystems; reactions are grouped by the subsystem or pathway that their identifiers have in BiGG, VMH, KEGG or MetaCyc, so a group may be only a fragment of its pathway.

- NADH + CO2 + Acetyl-CoA -> NAD + CoA + 3-Oxopropanoate in the cytosol. 3-Oxopropanoate:NAD+ oxidoreductase (decarboxylating, CoA-acetylating) (EC 1.2.1.18, 1.2.1.27), no gene assigned.
- L-Alanine + 3-Oxopropanoate -> Pyruvate + beta-Alanine in the cytosol. L-Alanine:3-oxopropanoate aminotransferase (EC 2.6.1.18), no gene assigned.
- NADH + 2 H+ + beta-Alanine -> H2O + NAD + 3-Aminopropanal in the cytosol. 3-aminopropanal:NAD+ oxidoreductase (EC 1.2.1.-, 1.2.1.19, 1.2.1.3), no gene assigned.
- NH3 + H2O2 + 3-Aminopropanal -> H2O + O2 + 1,3-Propanediamine in the cytosol. primary-amine oxidase (EC 1.4.3.21, 1.4.3.22, 1.4.3.6), no gene assigned.

Subsystem: beta-Alanine metabolism